UMP biosynthesis via salvage pathway in Victivallis vadensis

Class: Pyrimidine metabolism. Proteins placed by automatic annotation (unreviewed entries).

Sub-pathway: UMP from uracil
Step 1 of 1: uracil phosphoribosyltransferase (EC 2.4.2.9). Genes: upp (C8D82_10520, A0A2U1B7V0)
  UMP + diphosphate = 5-phospho-alpha-D-ribose 1-diphosphate + uracil [RHEA:13017]
